GMP biosynthesis in Paraburkholderia fungorum

Class: Purine metabolism. Proteins placed by automatic annotation (unreviewed entries).

Sub-pathway: GMP from XMP (L-Gln route)
Step 1 of 1: GMP synthase (glutamine-hydrolyzing) (EC 6.3.5.2). Genes: guaA (SAMN05443245_2103, A0A1H1CDP4)
  XMP + L-glutamine + ATP + H2O = GMP + L-glutamate + AMP + diphosphate + 2 H(+) [RHEA:11680]
